One subsystem of Path2Models BMID000000140980, a genome-scale metabolic model of Erwinia carotovora subsp. atroseptica (strain SCRI 1043 / ATCC BAA-672): 16 reactions and 18 genes.
The model assigns no subsystems; reactions are grouped by the KEGG pathway of their KEGG reaction, so a group may be only a fragment of its pathway. Arrows are two-way because the pipeline did not curate directions.

- 2 H(+) + succinate(2-) + NADPH ⇌ 4-oxobutanoate + H2O + NADP(+) in the intracellular. Succinate-semialdehyde:NADP+ oxidoreductase (EC 1.2.1.16, 1.2.1.79), encoded by ECA0280 or ECA2054 or MetaCyc_GJNB_297_MONOMER or MetaCyc_GJNB_2095_MONOMER.
- 2 H(+) + NADH(2-) + succinate(2-) ⇌ 4-oxobutanoate + H2O + NAD(+) in the intracellular. Succinate-semialdehyde:NAD+ oxidoreductase (EC 1.2.1.16, 1.2.1.24), encoded by ECA0280 or ECA2054.
- 3,4-dihydroxyphenylethyleneglycol + NAD(+) ⇌ H(+) + NADH(2-) + 3,4-dihydroxymandelaldehyde in the intracellular. 3,4-dihydroxyphenylethyleneglycol:NAD+ oxidoreductase (EC 1.1.1.1), encoded by ECA2326 or ECA2714 or MetaCyc_GJNB_3838_MONOMER or MetaCyc_GJNB_2369_MONOMER or MetaCyc_GJNB_2757_MONOMER.
- H(+) + NADH(2-) + (4-hydroxyphenyl)acetaldehyde ⇌ 2-(4-hydroxyphenyl)ethanol + NAD(+) in the intracellular. 4-Hydroxyphenylethanol:NAD+ oxidoreductase (EC 1.1.1.1, 1.1.1.90), encoded by MetaCyc_GJNB_3838_MONOMER or MetaCyc_GJNB_2369_MONOMER or MetaCyc_GJNB_2757_MONOMER.
- 2 H(+) + NADH(2-) + (3E)-5-oxopent-3-ene-1,2,5-tricarboxylate ⇌ 5-Carboxymethyl-2-hydroxymuconic semialdehyde + H2O + NAD(+) in the intracellular. 5-carboxymethyl-2-hydroxymuconic-semialdehyde:NAD+ oxidoreductase (EC 1.1.1.312, 1.2.1.45, 1.2.1.60), encoded by MetaCyc_GJNB_2095_MONOMER.
- H(+) + 5-Carboxymethyl-2-hydroxymuconic semialdehyde ⇌ dioxygen + (3,4-dihydroxyphenyl)acetate in the intracellular. 3,4-Dihydroxyphenylacetate:oxygen 2,3-oxidoreductase (decyclizing) (EC 1.13.11.15), no gene assigned.
- H(+) + H2O + dioxygen + L-tyrosine zwitterion ⇌ H(+) + NH4(+) + 3-(4-hydroxyphenyl)pyruvate + hydrogen peroxide in the intracellular. L-Tyrosine:oxygen oxidoreductase (deaminating) (EC 1.4.3.2), encoded by ECA2250 or ECA2543 or ECA2584 or ECA3670 or ECA4485.
- 2-oxoglutarate + L-tyrosine zwitterion ⇌ 3-(4-hydroxyphenyl)pyruvate + L-glutamate in the intracellular. L-tyrosine:2-oxoglutarate aminotransferase (EC 2.6.1.1, 2.6.1.5, 2.6.1.57, 2.6.1.9), encoded by ECA2543 or ECA4485 or ECA2250 or ECA2584 or ECA3670.
- pyruvate + L-tyrosine zwitterion ⇌ 3-(4-hydroxyphenyl)pyruvate + L-alanine zwitterion in the intracellular. L-tyrosine:pyruvate aminotransferase (EC 2.6.1.58), encoded by ECA2250 or ECA2543 or ECA2584 or ECA3670 or ECA4485.
- CO(2) + homogentisate ⇌ 3-(4-hydroxyphenyl)pyruvate + dioxygen in the intracellular. 4-Hydroxyphenylpyruvate:oxygen oxidoreductase (hydroxylating,decarboxylating) (EC 1.13.11.27), no gene assigned.
- H(+) + 4-maleylacetoacetate ⇌ homogentisate + dioxygen in the intracellular. Homogentisate:oxygen 1,2-oxidoreductase (decyclizing) (EC 1.13.11.5), no gene assigned.
- 4-oxobutanoate + pyruvate ⇌ 4-hydroxy-2-ketopimelate in the intracellular. 4-hydroxy-2-oxo-heptandioate succinate semialdehyde-lyase (pyruvate-forming) (EC 4.1.2.-, 4.1.2.n4), encoded by ECA1425 or MetaCyc_GJNB_1465_MONOMER.
- 2-oxohept-3-enedioate + H2O ⇌ 4-hydroxy-2-ketopimelate in the intracellular. R04895 (EC 4.2.1.-), no gene assigned.
- H(+) + CoA + p-Hydroxyphenylacetylglycine ⇌ glycine + 4-Hydroxyphenylacetyl-CoA in the intracellular. R04777 (EC 2.3.1.-), encoded by ECA0954.
- 4-maleylacetoacetate ⇌ 4-fumarylacetoacetate(2-) in the intracellular. 4-Maleylacetoacetate cis-trans-isomerase (EC 5.2.1.2), no gene assigned.
- H2O + 4-fumarylacetoacetate(2-) ⇌ H(+) + acetoacetate + fumarate(2-) in the intracellular. 4-fumarylacetoacetate fumarylhydrolase (EC 3.7.1.2), encoded by MetaCyc_GJNB_2618_MONOMER.

Subsystem: Tyrosine metabolism